Thymidylate biosynthesis in Alkalimarinus coralli SCSIO 12638

Genome GCF_023650495.1 (Gammaproteobacteria); 5 of 7 orthologous groups present.

- NrdD, Anaerobic ribonucleoside-triphosphate reductase (COG1328; EC 1.1.98.6): MY524_RS10985 (WP_250655920.1, 965 aa)
  a ribonucleoside 5'-triphosphate + formate + H(+) = a 2'-deoxyribonucleoside 5'-triphosphate + CO2 + H2O
- Dcd, dCTP deaminase (COG0717; EC 3.5.4.13): MY524_RS04585 (WP_250654723.1, 188 aa)
  dCTP + H2O + H(+) = dUTP + NH4(+)
- Dut, dUTP pyrophosphatase (dUTPase) (COG0756; EC 3.6.1.23): MY524_RS14815 (WP_250656642.1, 153 aa)
  dUTP + H2O = dUMP + diphosphate + H(+)
- ThyA, Thymidylate synthase (COG0207; EC 2.1.1.45): MY524_RS15980 (WP_250656857.1, 279 aa)
  dUMP + (6R)-5,10-methylene-5,6,7,8-tetrahydrofolate = 7,8-dihydrofolate + dTMP
- Tmk, Thymidylate kinase (COG0125; EC 2.7.4.9): MY524_RS00130 (WP_250657963.1, 210 aa)
  dTMP + ATP = dTDP + ADP
Not found in this genome: Dut2 (COG4508), ThyX (COG1351)
